Organism: Hansschlegelia beijingensis. Proteins placed by automatic annotation (unreviewed entries).

Sub-pathway: FMN from riboflavin (ATP route)
Step 1 of 1: riboflavin kinase (EC 2.7.1.26); FAD synthase (EC 2.7.7.2). Genes: GGR24_003338 (A0A7W6D4V6)
  riboflavin + ATP = FMN + ADP + H(+) [RHEA:14357]
  FMN + ATP + H(+) = FAD + diphosphate [RHEA:17237]

Pathway: FMN biosynthesis (cofactor biosynthesis) in Hansschlegelia beijingensis.
